Siroheme biosynthesis in Streptomyces zinciresistens K42

Class: Porphyrin-containing compound metabolism. Proteins placed by automatic annotation (unreviewed entries).

Sub-pathway: sirohydrochlorin from precorrin-2
Step 1 of 1: precorrin-2 dehydrogenase (EC 1.3.1.76). Genes: SZN_37316 (G2GPK1)
  precorrin-2 + NAD(+) = sirohydrochlorin + NADH + 2 H(+) [RHEA:15613]
